D-alanine biosynthesis in Corynebacterium pseudopelargi

Class: Amino-acid biosynthesis. Proteins placed by automatic annotation (unreviewed entries).

Sub-pathway: D-alanine from L-alanine
Step 1 of 1: alanine racemase (EC 5.1.1.1). Genes: alr (CPPEL_09160, A0A3G6IVX3)
  L-alanine = D-alanine [RHEA:20249]
